Pyridoxal 5'-phosphate salvage in Billgrantia montanilacus

Class: Cofactor metabolism. Proteins placed by automatic annotation (unreviewed entries).

Sub-pathway: pyridoxal 5'-phosphate from pyridoxine 5'-phosphate
Step 1 of 1: pyridoxal 5'-phosphate synthase (EC 1.4.3.5). Genes: pdxH (DU505_16935, A0A368TS64)
  pyridoxine 5'-phosphate + O2 = pyridoxal 5'-phosphate + H2O2 [RHEA:15149]
  pyridoxamine 5'-phosphate + O2 + H2O = pyridoxal 5'-phosphate + H2O2 + NH4(+) [RHEA:15817]
